One subsystem of EMBL GEMs Spiribacter curvatus UAH SP71, a genome-scale metabolic model of Spiribacter curvatus UAH SP71: 40 reactions and 39 genes.
The model file names no subsystems; reactions are grouped by the subsystem or pathway that their identifiers have in BiGG, VMH, KEGG or MetaCyc, so a group may be only a fragment of its pathway.

1. Arabinose-5-phosphate isomerase, EC 5.3.1.13
   D-Ribulose 5-phosphate <=> D-Arabinose 5-phosphate  (cytosol)
   Genes: WP_023366031.1 or WP_023367757.1

2. N-acetylmuramate 6-phosphate hydrolase, EC 4.2.1.126
   N-acetylmuramate 6-phosphate + H2O => N-Acetyl-D-glucosamine 6-phosphate + D-Lactate  (cytosol)

3. Alcohol dehydrogenase (glycerol), EC 1.1.1.72
   D-Glyceraldehyde + H+ + Nicotinamide adenine dinucleotide - reduced <=> Glycerol + Nicotinamide adenine dinucleotide  (cytosol)
   Genes: WP_023365072.1

4. Glycerol kinase, EC 2.7.1.30
   ATP + Glycerol => ADP + Glycerol 3-phosphate + H+  (cytosol)
   Genes: WP_023368168.1

5. Glycerol-3-phosphate dehydrogenase (NADP), EC 1.1.1.94
   Glycerol 3-phosphate + Nicotinamide adenine dinucleotide phosphate <=> Dihydroxyacetone phosphate + H+ + Nicotinamide adenine dinucleotide phosphate - reduced  (cytosol)
   Genes: WP_023364760.1

6. Aldehyde dehydrogenase (phenylacetaldehyde, NAD), EC 1.2.1.5
   H2O + Nicotinamide adenine dinucleotide + Phenylacetaldehyde <=> 2 H+ + Nicotinamide adenine dinucleotide - reduced + Phenylacetic acid  (cytosol)
   Genes: WP_077176289.1

7. Aldehyde dehydrogenase (acetaldehyde, NAD), EC 1.2.1.5
   Acetaldehyde + H2O + Nicotinamide adenine dinucleotide => Acetate + 2 H+ + Nicotinamide adenine dinucleotide - reduced  (cytosol)
   Genes: WP_023365068.1 or WP_023366045.1 or WP_041382335.1

8. Aldehyde dehydrogenase (acetaldehyde, NADP), EC 1.2.1.5
   Acetaldehyde + H2O + Nicotinamide adenine dinucleotide phosphate => Acetate + 2 H+ + Nicotinamide adenine dinucleotide phosphate - reduced  (cytosol)
   Genes: WP_023366045.1

9. Aldehyde dehydrogenase (propanal, NADP)
   H2O + Nicotinamide adenine dinucleotide phosphate + Propanal => 2 H+ + Nicotinamide adenine dinucleotide phosphate - reduced + Propionate (n-C3:0)  (cytosol)
   Genes: WP_023366045.1

10. Acetate-CoA ligase (ADP-forming), EC 6.2.1.13
   ATP + Coenzyme A + Propionate (n-C3:0) => ADP + Phosphate + Propanoyl-CoA  (cytosol)
   Genes: WP_023366037.1

11. 2-methylcitrate synthase, EC 2.3.3.5
   H2O + Oxaloacetate + Propanoyl-CoA => 2-Methylcitrate + Coenzyme A + H+  (cytosol)
   Genes: WP_023366464.1

12. 2-methylcitrate dehydratase, EC 4.2.1.79
   2-Methylcitrate => Cis-2-Methylaconitate + H2O  (cytosol)
   Genes: WP_051373239.1

13. 2-methylisocitrate dehydratase, EC 4.2.1.99
   Cis-2-Methylaconitate + H2O <=> Methylisocitrate  (cytosol)
   Genes: WP_023367293.1

14. Methylisocitrate lyase, EC 4.1.3.30
   Methylisocitrate <=> Pyruvate + Succinate  (cytosol)
   Genes: WP_041381669.1

15. L-fucose isomerase, EC 5.3.1.3
   D Arabinose <=> D-Ribulose  (cytosol)
   Genes: WP_023367245.1

16. 3,5-cyclic-nucleotide phosphodiesterase
   H2O + Cyclic diguanosine monophosphate => H+ + 5-Phosphoguanylyl(3->5)guanosine  (cytosol)
   Genes: WP_023366135.1 or WP_023366982.1 or WP_023367605.1 or WP_077176365.1

17. Fatty acid oxidation (Butanoyl-CoA )
   Butanoyl-CoA + Flavin adenine dinucleotide oxidized + H2O + Nicotinamide adenine dinucleotide => Acetoacetyl-CoA + Flavin adenine dinucleotide reduced + H+ + Nicotinamide adenine dinucleotide - reduced  (cytosol)

18. Hydroxypyruvate isomerase, EC 5.3.1.22
   Hydroxypyruvate <=> 2-Hydroxy-3-oxopropanoate  (cytosol)
   Genes: WP_023366753.1

19. Tartronate semialdehyde reductase, EC 1.1.1.60
   2-Hydroxy-3-oxopropanoate + H+ + Nicotinamide adenine dinucleotide - reduced <=> (R)-Glycerate + Nicotinamide adenine dinucleotide  (cytosol)
   Genes: WP_041381557.1 or WP_041381710.1

20. Hydroxypyruvate reductase (NADH), EC 1.1.1.81
   H+ + Hydroxypyruvate + Nicotinamide adenine dinucleotide - reduced => (R)-Glycerate + Nicotinamide adenine dinucleotide  (cytosol)
   Genes: WP_023366168.1 or WP_023366490.1

21. Lactaldehyde dehydrogenase, EC 1.2.1.22
   H2O + L-Lactaldehyde + Nicotinamide adenine dinucleotide => 2 H+ + L-Lactate + Nicotinamide adenine dinucleotide - reduced  (cytosol)
   Genes: WP_023365072.1 or WP_023366045.1 or WP_041382335.1

22. Lacaldehyde reductase (S-propane-1,2-diol forming), EC 1.1.1.77
   H+ + L-Lactaldehyde + Nicotinamide adenine dinucleotide - reduced <=> (S)-Propane-1,2-diol + Nicotinamide adenine dinucleotide  (cytosol)
   Genes: WP_023367045.1

23. Malate decarboxylating oxidoreductase (decarboxylating), EC 1.1.1.83
   D-Malate + Nicotinamide adenine dinucleotide => CO2 + Nicotinamide adenine dinucleotide - reduced + Pyruvate  (cytosol)
   Genes: WP_023365006.1

24. Maltodextrin phosphorylase (maltoheptaose), EC 2.4.1.1
   Maltoheptaose + Phosphate <=> D-Glucose 1-phosphate + Maltohexaose  (cytosol)

25. Maltodextrin phosphorylase (maltopentaose), EC 2.4.1.1
   Maltopentaose + Phosphate <=> D-Glucose 1-phosphate + Maltotetraose  (cytosol)

26. Maltodextrin phosphorylase (maltohexaose), EC 2.4.1.1
   Maltohexaose + Phosphate <=> D-Glucose 1-phosphate + Maltopentaose  (cytosol)

27. Maltodextrin glucosidase (maltopentaose), EC 3.2.1.74
   H2O + Maltopentaose => D-Glucose + Maltotetraose  (cytosol)

28. Maltodextrin glucosidase (maltotetraose)
   H2O + Maltotetraose => D-Glucose + Maltotriose  (cytosol)

29. Maltodextrin glucosidase (maltotriose), EC 3.2.1.20
   H2O + Maltotriose => D-Glucose + Maltose  (cytosol)

30. Phosphoglycolate phosphatase, EC 3.1.3.18
   2-Phosphoglycolate + H2O => Glycolate + Phosphate  (cytosol)
   Genes: WP_023365459.1 or WP_023366079.1

31. Glycolate oxidase
   Glycolate + Ubiquinone-8 => Glyoxylate + Ubiquinol-8  (cytosol)
   Genes: (WP_023367218.1 and WP_023367220.1) or (WP_023367218.1 and WP_023367220.1 and WP_023367222.1)

32. Glycolate oxidase
   Glycolate + Menaquinone 8 => Glyoxylate + Menaquinol 8  (cytosol)
   Genes: (WP_023367218.1 and WP_023367220.1) or (WP_023367218.1 and WP_023367220.1 and WP_023367222.1)

33. Glycolate oxidase
   2-Demethylmenaquinone 8 + Glycolate => 2-Demethylmenaquinol 8 + Glyoxylate  (cytosol)
   Genes: (WP_023367218.1 and WP_023367220.1) or (WP_023367218.1 and WP_023367220.1 and WP_023367222.1)

34. Phosphomannomutase, EC 5.4.2.8
   D-Mannose 1-phosphate <=> D-Mannose 6-phosphate  (cytosol)
   Genes: WP_023365191.1 or WP_023368303.1

35. Ribokinase, EC 2.7.1.15
   ATP + D-Ribose => ADP + H+ + Alpha-D-Ribose 5-phosphate  (cytosol)
   Genes: WP_023365622.1

36. Taurine dioxygenase, EC 1.14.11.17
   2-Oxoglutarate + O2 + Taurine => Aminoacetaldehyde + CO2 + H+ + Sulfite + Succinate  (cytosol)

37. Alpha,alpha-trehalose-phosphate synthase (UDP-forming), EC 2.4.1.15
   D-Glucose 6-phosphate + UDPglucose => H+ + Alpha,alpha'-Trehalose 6-phosphate + UDP  (cytosol)
   Genes: WP_023368134.1

38. Trehalose-phosphatase, EC 3.1.3.12
   H2O + Alpha,alpha'-Trehalose 6-phosphate => Phosphate + Trehalose  (cytosol)
   Genes: WP_023368130.1 or WP_023368134.1

39. Alpha,alpha-trehalase, EC 3.2.1.28
   H2O + Trehalose => 2 D-Glucose  (cytosol)

40. UDPglucose 4-epimerase, EC 5.1.3.2
   UDPglucose <=> UDPgalactose  (cytosol)
   Genes: WP_023366751.1 or WP_041382078.1 or WP_041382578.1

Genes: WP_023366031.1, WP_023367757.1, WP_023366037.1, WP_023365072.1, WP_077176289.1, WP_023365068.1, WP_023366045.1, WP_041382335.1, WP_023367245.1, WP_023366135.1, WP_023366982.1, WP_023367605.1, WP_077176365.1, WP_023364760.1, WP_023367218.1, WP_023367220.1, WP_023367222.1, WP_023368168.1, WP_023366753.1, WP_023366168.1, WP_023366490.1, WP_023367045.1, WP_023365006.1, WP_051373239.1, WP_041381669.1, WP_023366464.1, WP_023367293.1, WP_023365459.1, WP_023366079.1, WP_023365191.1, WP_023368303.1, WP_023365622.1, WP_023368130.1, WP_023368134.1, WP_041381557.1, WP_041381710.1, WP_023366751.1, WP_041382078.1, WP_041382578.1

Subsystem: Alternate Carbon Metabolism